MapMan bin: Protein biosynthesis > translation initiation > Pre-Initiation Complex (PIC) module > eIF1 PIC assembly factor activity
Species: Brachypodium distachyon
Database: MapMan bin assignment (PLAZA 5.0)
Identifier: 17.4.1.1
Parent bin: Protein biosynthesis > translation initiation > Pre-Initiation Complex (PIC) module
Child terms with annotated genes: Protein biosynthesis > translation initiation > Pre-Initiation Complex (PIC) module > eIF1 PIC assembly factor activity > assembly factor (eIF1) (4); Protein biosynthesis > translation initiation > Pre-Initiation Complex (PIC) module > eIF1 PIC assembly factor activity > assembly factor (eIF1A) (1)

Protein biosynthesis > translation initiation > Pre-Initiation Complex (PIC) module > eIF1 PIC assembly factor activity > assembly factor (eIF1) (4):
- Bradi5g22612
- LOC100840498 (protein translation factor SUI1 homolog)
- LOC100833366 (protein translation factor SUI1 homolog)
- LOC100828083 (protein translation factor SUI1 homolog)

Protein biosynthesis > translation initiation > Pre-Initiation Complex (PIC) module > eIF1 PIC assembly factor activity > assembly factor (eIF1A) (1):
- LOC100840401 (eukaryotic translation initiation factor 1A)
